Cell division > cytokinesis > preprophase microtubule organization > mitosis division plane protein (TAN1)
Manihot esculenta, MapMan bin assignment (MapMan store resource 540)

Identifier: 13.4.1.3
Parent bin: Cell division > cytokinesis > preprophase microtubule organization

Genes assigned to this bin (1):
- LOC110622496 (microtubule-binding protein TANGLED)
